Organism: Xenopus tropicalis

Inferred computationally, by protein orthology, from the curated human pathway; names of forms and residue numbers follow that pathway's proteins.

Steps in order:

Step 1. PI3K associates with phosphorylated GAB2
Equation: PI3K [cytosol] + p-10Y-NTAL:p-SHC1:GRB2:SOS:p-3Y-GAB2 [plasma membrane] -> p-10Y-NTAL:p-SHC1:GRB2:SOS:p-3Y-GAB2:PI3K [plasma membrane]
Where:
  PI3K = complex of PI3K-catalytic subunit, PI3K-regulatory subunit
  PI3K-catalytic subunit = any of PIK3CA, PIK3CB
  PI3K-regulatory subunit = any of PIK3R1, PIK3R2
  p-10Y-NTAL:p-SHC1:GRB2:SOS:p-3Y-GAB2 = complex of p-10Y-NTAL:p-SHC1:GRB2:SOS, phospho-gab2 {O4'-phospho-L-tyrosine at 452, O4'-phospho-L-tyrosine at 476, O4'-phospho-L-tyrosine at 584}, PIP3
  p-10Y-NTAL:p-SHC1:GRB2:SOS = complex of Ghost homologue of p-10Y-LAT2, p-SHC1:GRB2:SOS
  p-SHC1:GRB2:SOS = complex of GRB2-1:SOS1, Ghost homologue of p-Y239,Y240,Y317-SHC1-2
  GRB2-1:SOS1 = complex of SOS1, GRB2-1
  PIP3 = 1-phosphatidyl-1D-myo-inositol 3,4,5-trisphosphate(7-)
  p-10Y-NTAL:p-SHC1:GRB2:SOS:p-3Y-GAB2:PI3K = complex of PI3K, p-10Y-NTAL:p-SHC1:GRB2:SOS:p-3Y-GAB2
PMID: 10068651, 16456001, 21653832
Leads to: step 2

Step 2. Phosphorylation of PIP2 to PIP3 by PI3K
Equation: ATP [cytosol] + PIP2 [plasma membrane] -> ADP [cytosol] + PIP3 [plasma membrane]
Catalyst: p-10Y-NTAL:p-SHC1:GRB2:SOS:p-3Y-GAB2:PI3K [plasma membrane], 1-phosphatidylinositol-4,5-bisphosphate 3-kinase activity (active unit: PI3K) (EC 2.7.1.153)
Where:
  PIP2 = 1-phosphatidyl-1D-myo-inositol 4,5-bisphosphate(5-)
PMID: 12660731, 2833705
Leads to: step 3

Step 3. Translocation of PDK1 to Plasma membrane
Equation: PIP3, PI(3,4)P2 [plasma membrane] + PDPK1 [cytosol] -> PDK1:PIP2,PIP3 [plasma membrane]
Where:
  PIP3, PI(3,4)P2 = any of PIP3, PI(3,4)P2
  PI(3,4)P2 = 1-phosphatidyl-1D-myo-inositol 3,4-bisphosphate
  PDK1:PIP2,PIP3 = complex of PIP3, PI(3,4)P2, PDPK1
PMID: 10698680
Follows, from another pathway: Hydrolysis of PIP3 to PI(3,4)P2; CD28 bound PI3K phosphorylates PIP2 to PIP3

Members (8): gab2, grb2, pdpk1, pik3ca, pik3cb, pik3r1, pik3r2, sos1

These steps make up the pathway: Role of LAT2/NTAL/LAB on calcium mobilization
Reactome R-XTR-2730905

Part of: Fc epsilon receptor (FCERI) signaling

PMID: 15477350, 15477348, 17420272, 17993265, 20643813, 17911602